# ECM-receptor interaction - Trichosurus vulpecula (common brushtail)
KEGG pathway tvp04512
Organism: Trichosurus vulpecula (common brushtail) (Eukaryotes > Animals > Mammals > other Metatheria)
Genes are placed on KEGG's reference pathway by orthology. The organism may not use every step.
Class: Environmental Information Processing > Signaling molecules and interaction

Interactions and regulation (reference wiring, genes placed by orthology):
  Key: -> activation, -| inhibition, => induced expression, =| repressed expression, --- binding, -+- dissociation, ..> indirect effect, -/- lost interaction, ... state change.
  COL1A1 group (COL1A1, COL1A2, COL2A1, COL4A2, COL4A1, COL4A3, COL4A4, COL6A6, COL6A5, COL6A3, COL6A1, COL9A2, COL9A3, COL9A1, 118850843 [COL6A], 118856516 [COL6A], 118856953 [COL6A]) -> the complex of ITGB1 + ITGA1
  LAMC1 group (LAMC1, LAMB1, LAMA1, LAMA2, LAMA3, LAMA5, LAMA4, LAMB2, LAMB3, LAMB4, LAMC2, LAMC3, 118832225 [LAMB2]) -> the complex of ITGB1 + ITGA1
  COL1A1 group -> the complex of ITGA2 + ITGB1
  LAMC1 group -> the complex of ITGA2 + ITGB1
  FN1 -> the complex of ITGA8 + ITGB1
  VTN -> the complex of ITGA8 + ITGB1
  TNC group (TNC, TNN, TNR, TNXB) -> the complex of ITGA8 + ITGB1
  the complex of NPNT + FREM1/FREM2 + FRAS1 -> the complex of ITGA8 + ITGB1
  VTN -> the complex of ITGAV + ITGB3
  FN1 -> the complex of ITGAV + ITGB3
  VWF -> the complex of ITGAV + ITGB3
  SPP1 -> the complex of ITGAV + ITGB3
  IBSP -> the complex of ITGAV + ITGB3
  DMP1 -> the complex of ITGAV + ITGB3
  MEPE -> the complex of ITGAV + ITGB3
  COL1A1 group -> CD44
  CD44 is linked to Hyaluronic acid via Hyaluronic acid
  FN1 -> CD44
  LAMC1 group -> CD44
  COL1A1 group -> SDC1/SDC4
  FN1 -> SDC1/SDC4
  CHAD -> the complex of ITGA2 + ITGB1
  LAMC1 group -> the complex of ITGA3 + ITGB1
  RELN -> the complex of ITGA3 + ITGB1
  THBS1 group (THBS1, THBS3, THBS4, THBS2, COMP) -> the complex of ITGA3 + ITGB1
  COL1A1 group -> the complex of ITGA3 + ITGB1
  TNC group -> the complex of ITGA9 + ITGB1
  SPP1 -> the complex of ITGA9 + ITGB1
  COL1A1 group -> the complex of ITGA9 + ITGB1
  LAMC1 group -> the complex of ITGA9 + ITGB1
  TNC group -> the complex of ITGAV + ITGB3
  THBS1 group -> the complex of ITGAV + ITGB3
  VTN -> the complex of ITGA2B + ITGB3
  FN1 -> the complex of ITGA2B + ITGB3
  VWF -> the complex of ITGA2B + ITGB3
  THBS1 group -> the complex of ITGA2B + ITGB3
  THBS1 group -> SDC1/SDC4
  TNC group -> SDC1/SDC4
  LAMC1 group -> SV2B/SV2C/SV2A
  FN1 -> the complex of ITGA3 + ITGB1
  FN1 -> the complex of ITGA4 + ITGB1
  SPP1 -> the complex of ITGA4 + ITGB1
  COL1A1 group -> the complex of ITGA10 + ITGB1
  COL1A1 group -> the complex of ITGA11 + ITGB1
  FN1 -> the complex of ITGAV + ITGB1
  VTN -> the complex of ITGAV + ITGB5
  IBSP -> the complex of ITGAV + ITGB5
  SPP1 -> the complex of ITGAV + ITGB5
  FN1 -> the complex of ITGB6 + ITGAV
  THBS1 group -> CD36
  VWF -> the complex of GP9 + GP1BA
  FN1 -> the complex of ITGA5 + ITGB1
  LAMC1 group -> the complex of ITGA6 + ITGB1
  SPP1 -> the complex of ITGAV + ITGB1
  VTN -> the complex of ITGAV + ITGB1
  TNC group -> the complex of ITGB6 + ITGAV
  COL1A1 group -> the complex of ITGB8 + ITGAV
  FN1 -> the complex of ITGB8 + ITGAV
  LAMC1 group -> the complex of ITGB8 + ITGAV
  LAMC1 group -> DAG1
  AGRN -> DAG1
  HSPG2 -> DAG1
  THBS1 group -> CD47
  LAMC1 group -> the complex of ITGA7 + ITGB1
  FN1 -> the complex of ITGA4 + ITGB7
  VTN -> the complex of ITGB8 + ITGAV
  LAMC1 group -> the complex of ITGB4 + ITGA6
  HMMR is linked to Hyaluronic acid via Hyaluronic acid

Genes:
  VWF (118849954): von Willebrand factor [K03900]
  THBS3 (118846555): thrombospondin 2/3/4/5 [K04659]
  THBS4 (118854001): thrombospondin 2/3/4/5 [K04659]
  THBS2 (118856985): thrombospondin 2/3/4/5 [K04659]
  COMP (118858096): thrombospondin 2/3/4/5 [K04659]
  LAMC1 (118845861): laminin, gamma 1 [K05635]
  LAMB1 (118850596): laminin, beta 1 [K05636]
  LAMA1 (118854247): laminin, alpha 1/2 [K05637]
  LAMA2 (118856118): laminin, alpha 1/2 [K05637]
  FN1 (118848489): fibronectin 1 [K05717]
  ITGB1 (118849907): integrin beta 1 [K05719]
  COL1A1 (118845976): collagen type I alpha [K06236]
  COL1A2 (118850394): collagen type I alpha [K06236]
  COL4A2 (118846493): collagen type IV alpha [K06237]
  COL4A1 (118846494): collagen type IV alpha [K06237]
  COL4A3 (118847103): collagen type IV alpha [K06237]
  COL4A4 (118849232): collagen type IV alpha [K06237]
  COL6A6 (118850714): collagen type VI alpha [K06238]
  118850843: collagen type VI alpha [K06238]
  COL6A5 (118850844): collagen type VI alpha [K06238]
  118856516: collagen type VI alpha [K06238]
  COL6A3 (118856906): collagen type VI alpha [K06238]
  118856953: collagen type VI alpha [K06238]
  COL6A1 (118857380): collagen type VI alpha [K06238]
  LAMA3 (118836435): laminin, alpha 3/5 [K06240]
  LAMA5 (118842327): laminin, alpha 3/5 [K06240]
  LAMA4 (118856305): laminin, alpha 4 [K06241]
  LAMB2 (118831353): laminin, beta 2 [K06243]
  118832225: laminin, beta 2 [K06243]
  LAMB3 (118845306): laminin, beta 3 [K06244]
  LAMB4 (118850592): laminin, beta 4 [K06245]
  LAMC2 (118848072): laminin, gamma 2 [K06246]
  LAMC3 (118844902): laminin, gamma 3 [K06247]
  CHAD (118845935): (RefSeq) chondroadherin [K06248]
  RELN (118852380): reelin [K06249; EC 3.4.21.-]
  SPP1 (118854043): secreted phosphoprotein 1 [K06250]
  VTN (118856575): vitronectin [K06251]
  TNC (118843154): tenascin [K06252]
  TNN (118845283): tenascin [K06252]
  TNR (118848583): tenascin [K06252]
  TNXB (118856364): tenascin [K06252]
  IBSP (118855497): integrin binding sialoprotein [K06253]
  AGRN (118837780): (RefSeq) agrin [K06254]
  HSPG2 (118836442): (RefSeq) basement membrane-specific heparan sulfate proteoglycan core protein [K06255]
  CD44 (118853588): (RefSeq) CD44 antigen [K06256]
  SDC1 (118840986): (RefSeq) syndecan-1 [K06257]
  SV2B (118828222): MFS transporter, VNT family, synaptic vesicle glycoprotein 2 [K06258]
  SV2C (118839598): MFS transporter, VNT family, synaptic vesicle glycoprotein 2 [K06258]
  SV2A (118858238): MFS transporter, VNT family, synaptic vesicle glycoprotein 2 [K06258]
  CD36 (118851953): CD36 antigen [K06259]
  GP1BA (118858280): platelet glycoprotein Ib alpha chain [K06261]
  GP9 (118830606): platelet glycoprotein IX [K06263]
  DAG1 (118830757): dystroglycan 1 [K06265]
  CD47 (118838705): CD47 antigen (Rh-related antigen, integrin-associated signal transducer) [K06266]
  HMMR (118843443): hyaluronan-mediated motility receptor [K06267]
  ITGA2B (118849079): (RefSeq) integrin alpha-IIb [K06476]
  ITGA1 (118850894): integrin alpha 1 [K06480]
  ITGA2 (118852212): integrin alpha 2 [K06481]
  ITGA3 (118848759): integrin alpha 3 [K06482]
  ITGA4 (118836091): integrin alpha 4 [K06483]
  ITGA5 (118850448): integrin alpha 5 [K06484]
  ITGA6 (118838223): integrin alpha 6 [K06485]
  ITGAV (118836076): integrin alpha V [K06487]
  ITGB3 (118846984): integrin beta 3 [K06493]
  ITGB4 (118848006): integrin beta 4 [K06525]
  ITGA7 (118849859): integrin alpha 7 [K06583]
  ITGA8 (118852448): integrin alpha 8 [K06584]
  ITGA9 (118831289): integrin alpha 9 [K06585]
  ITGA10 (118855788): integrin alpha 10 [K06586]
  ITGA11 (118829647): integrin alpha 11 [K06587]
  ITGB5 (118838063): integrin beta 5 [K06588]
  ITGB6 (118838495): integrin beta 6 [K06589]
  ITGB7 (118852007): integrin beta 7 [K06590]
  ITGB8 (118852121): integrin beta 8 [K06591]
  NPNT (118852659): nephronectin [K06824]
  COL9A2 (118836474): (RefSeq) collagen alpha-2(IX) chain [K08131]
  COL9A3 (118842325): (RefSeq) collagen alpha-3(IX) chain [K08131]
  COL9A1 (118857355): (RefSeq) collagen alpha-1(IX) chain [K08131]
  SDC4 (118844618): (RefSeq) syndecan-4 [K16338]
  THBS1 (118828152): thrombospondin 1 [K16857]
  COL2A1 (118850267): collagen type II alpha [K19719]
  DMP1 (118854638): dentin matrix acidic phosphoprotein 1 [K23328]
  FRAS1 (118854650): extracelluar matrix protein FRAS1 [K23379]
  FREM1 (118830585): FRAS1-related extracelluar matrix protein 1/2 [K23380]
  FREM2 (118838810): FRAS1-related extracelluar matrix protein 1/2 [K23380]
  MEPE (118854637): matrix extracellular phosphoglycoprotein [K26442]
